Glyoxylate and dicarboxylate metabolism in unclassified Collinsella (metagenomic species pangenome msp_1436)
Subsystem of Gut microbiome atlas model msp_1436, a genome-scale metabolic model of unclassified Collinsella (metagenomic species pangenome msp_1436). It holds 4 reactions.
The model file names no subsystems; reactions are grouped by the subsystem or pathway that their identifiers have in BiGG, VMH, KEGG or MetaCyc, so a group may be only a fragment of its pathway.

reaction | equation | compartment | EC | gene rule | PMID
rxn00006: hydrogen-peroxide:hydrogen-peroxide oxidoreductase | 2 H2O2 => 2 H2O + O2 | cytosol | 1.11.1.6 | - | -
rxn00980: 2-Phosphoglycolate phosphohydrolase | H2O + 2-Phosphoglycolate => Phosphate + H+ + Glycolate | cytosol | 3.1.3.18 | - | -
rxn00333: (S)-2-Hydroxy-acid:oxygen 2-oxidoreductase | O2 + Glycolate => H2O2 + Glyoxalate | cytosol | 1.1.3.15 | - | -
rxn12822: L-Glutamate:ferredoxin oxidoreductase (transaminating) | 2-Oxoglutarate + L-Glutamine + 2 H+ + 2 Reducedferredoxin => 2 L-Glutamate + 2 Oxidizedferredoxin | cytosol | 1.4.7.1 | - | -